MapMan bin: Protein biosynthesis > organelle translation machineries > plastidial ribosome > small subunit proteome > psRPS15 component
Species: Arabidopsis thaliana
Database: MapMan bin assignment (Mercator4 X4, Ensembl Plants 39)
Identifier: 17.6.2.2.15
Parent bin: Protein biosynthesis > organelle translation machineries > plastidial ribosome > small subunit proteome

Genes assigned to this bin (1):
- rps15 (ribosomal protein S15)
